Pathway: Lipopolysaccharide biosynthesis - Ectopseudomonas oleovorans
KEGG pathway ppse00540
Organism: Ectopseudomonas oleovorans (Prokaryotes > Bacteria > other Gammaproteobacteria > Ectopseudomonas)
The steps and any description are KEGG's general ones. This genome's genes are matched to them by orthology.
Class: Metabolism > Glycan biosynthesis and metabolism

[KDO2-lipid A biosynthesis, Raetz pathway, LpxL-LpxM type (module M00060, partly present)]
Step 1: UDP-N-acetyl-alpha-D-glucosamine => UDP-3-O-(3-hydroxytetradecanoyl)-N-acetylglucosamine. (3R)-3-Hydroxytetradecanoyl-[acyl-carrier protein] + UDP-N-acetyl-alpha-D-glucosamine <=> Acyl-carrier protein + UDP-3-O-(3-hydroxytetradecanoyl)-N-acetylglucosamine (R04567, EC 2.3.1.129). Catalysed by UDP-N-acetylglucosamine acyltransferase: lpxA (BN5_2822).
Step 2: UDP-3-O-(3-hydroxytetradecanoyl)-N-acetylglucosamine => UDP-3-O-(3-hydroxytetradecanoyl)-D-glucosamine. UDP-3-O-(3-hydroxytetradecanoyl)-N-acetylglucosamine + H2O <=> UDP-3-O-(3-hydroxytetradecanoyl)-D-glucosamine + Acetate (R04587, EC 3.5.1.108). Catalysed by UDP-3-O-[3-hydroxymyristoyl] N-acetylglucosamine deacetylase: lpxC (BN5_3456).
Step 3: UDP-3-O-(3-hydroxytetradecanoyl)-D-glucosamine => UDP-2,3-bis(3-hydroxytetradecanoyl)glucosamine. UDP-3-O-(3-hydroxytetradecanoyl)-D-glucosamine + (3R)-3-Hydroxytetradecanoyl-[acyl-carrier protein] <=> UDP-2,3-bis(3-hydroxytetradecanoyl)glucosamine + Acyl-carrier protein (R04550, EC 2.3.1.191). Catalysed by UDP-3-O-[3-hydroxymyristoyl] glucosamine N-acyltransferase: lpxD (BN5_2824).
Step 4: UDP-2,3-bis(3-hydroxytetradecanoyl)glucosamine => Lipid X. UDP-2,3-bis(3-hydroxytetradecanoyl)glucosamine + H2O <=> UMP + Lipid X (R04549, EC 3.6.1.54). Catalysed by UDP-2,3-diacylglucosamine hydrolase: lpxH (BN5_1761).
Step 5: UDP-2,3-bis(3-hydroxytetradecanoyl)glucosamine + Lipid X => Lipid A disaccharide. UDP-2,3-bis(3-hydroxytetradecanoyl)glucosamine + Lipid X <=> UDP + Lipid A disaccharide (R04606, EC 2.4.1.182). Catalysed by lipid-A-disaccharide synthase: lpxB (BN5_2821).
Step 6: Lipid A disaccharide => 2,3,2'3'-Tetrakis(3-hydroxytetradecanoyl)-D-glucosaminyl-1,6-beta-D-glucosamine 1,4'-bisphosphate. ATP + Lipid A disaccharide <=> ADP + 2,3,2'3'-Tetrakis(3-hydroxytetradecanoyl)-D-glucosaminyl-1,6-beta-D-glucosamine 1,4'-bisphosphate (R04657, EC 2.7.1.130). Catalysed by tetraacyldisaccharide 4'-kinase: lpxK (BN5_1442).
Step 7: 2,3,2'3'-Tetrakis(3-hydroxytetradecanoyl)-D-glucosaminyl-1,6-beta-D-glucosamine 1,4'-bisphosphate => 3-Deoxy-D-manno-octulosonyl-lipid IV(A). 2,3,2'3'-Tetrakis(3-hydroxytetradecanoyl)-D-glucosaminyl-1,6-beta-D-glucosamine 1,4'-bisphosphate + CMP-3-deoxy-D-manno-octulosonate <=> 3-Deoxy-D-manno-octulosonyl-lipid IV(A) + CMP (R04658, EC 2.4.99.12). Catalysed by 3-deoxy-D-manno-octulosonic-acid transferase: kdtA (BN5_0497).
Step 8: 3-Deoxy-D-manno-octulosonyl-lipid IV(A) => KDO2-lipid IVA. 3-Deoxy-D-manno-octulosonyl-lipid IV(A) + CMP-3-deoxy-D-manno-octulosonate <=> KDO2-lipid IVA + CMP (R05074, EC 2.4.99.13). Catalysed by 3-deoxy-D-manno-octulosonic-acid transferase: kdtA.
Step 9: KDO2-lipid IVA => Lauroyl-KDO2-lipid IV(A). Dodecanoyl-[acyl-carrier protein] + KDO2-lipid IVA <=> Lauroyl-KDO2-lipid IV(A) + Acyl-carrier protein (R05146, EC 2.3.1.241). Catalysed by Kdo2-lipid IVA lauroyltransferase/acyltransferase: BN5_0019, htrB (BN5_3121).
Step 10: Lauroyl-KDO2-lipid IV(A) => KDO2-lipid A. Reaction R05075. No gene is listed for this step.

[Further reactions]
- Lipid IVB => Deacyl-lipid IVB. Lipid IVB + H2O <=> Deacyl-lipid IVB + (R)-3-Hydroxymyristic acid (R12198, EC 3.1.1.-). Catalysed by lipid A 3-O-deacylase: BN5_3360.
- 2,3,2'3'-Tetrakis(3-hydroxytetradecanoyl)-D-glucosaminyl-1,6-beta-D-glucosamine 1,4'-bisphosphate => Deacyl-lipid IVA. 2,3,2'3'-Tetrakis(3-hydroxytetradecanoyl)-D-glucosaminyl-1,6-beta-D-glucosamine 1,4'-bisphosphate + H2O <=> Deacyl-lipid IVA + (R)-3-Hydroxymyristic acid (R12199, EC 3.1.1.-). Catalysed by lipid A 3-O-deacylase: BN5_3360.
- D-Arabinose 5-phosphate => 3-Deoxy-D-manno-octulosonate 8-phosphate. 3-Deoxy-D-manno-octulosonate 8-phosphate + Orthophosphate <=> Phosphoenolpyruvate + D-Arabinose 5-phosphate + H2O (R03254, EC 2.5.1.55). Catalysed by 2-dehydro-3-deoxyphosphooctonate aldolase (KDO 8-P synthase): kdsA (BN5_2815).
- 3-Deoxy-D-manno-octulosonate 8-phosphate => 3-Deoxy-D-manno-octulosonate. 3-Deoxy-D-manno-octulosonate 8-phosphate + H2O <=> 3-Deoxy-D-manno-octulosonate + Orthophosphate (R03350, EC 3.1.3.45). Catalysed by 3-deoxy-D-manno-octulosonate 8-phosphate phosphatase (KDO 8-P phosphatase): BN5_3506.
- 3-Deoxy-D-manno-octulosonate => CMP-3-deoxy-D-manno-octulosonate. CTP + 3-Deoxy-D-manno-octulosonate <=> Diphosphate + CMP-3-deoxy-D-manno-octulosonate (R03351, EC 2.7.7.38). Catalysed by 3-deoxy-manno-octulosonate cytidylyltransferase (CMP-KDO synthetase): kdsB (BN5_1444).
- Sedoheptulose 7-phosphate <=> D-glycero-beta-D-manno-Heptose 7-phosphate (R05645, EC 5.3.1.28). Catalysed by D-sedoheptulose 7-phosphate isomerase: gmhA3 (BN5_3475), gmhA1 (BN5_3127).
- D-glycero-beta-D-manno-Heptose 7-phosphate => D-glycero-beta-D-manno-Heptose 1,7-bisphosphate. ATP + D-glycero-beta-D-manno-Heptose 7-phosphate <=> ADP + D-glycero-beta-D-manno-Heptose 1,7-bisphosphate (R05646, EC 2.7.1.167). Catalysed by D-beta-D-heptose 7-phosphate kinase / D-beta-D-heptose 1-phosphate adenosyltransferase: rfaE (BN5_0484).
- D-glycero-beta-D-manno-Heptose 1,7-bisphosphate => D-glycero-beta-D-manno-Heptose 1-phosphate. D-glycero-beta-D-manno-Heptose 1,7-bisphosphate + H2O <=> D-glycero-beta-D-manno-Heptose 1-phosphate + Orthophosphate (R05647, EC 3.1.3.82). Catalysed by D-glycero-D-manno-heptose 1,7-bisphosphate phosphatase: hisB1 (BN5_0014).
- D-glycero-beta-D-manno-Heptose 1-phosphate => ADP-D-glycero-beta-D-manno-heptose. ATP + D-glycero-beta-D-manno-Heptose 1-phosphate <=> Diphosphate + ADP-D-glycero-beta-D-manno-heptose (R05644, EC 2.7.7.70). Catalysed by D-beta-D-heptose 7-phosphate kinase / D-beta-D-heptose 1-phosphate adenosyltransferase: rfaE.
- Sedoheptulose 7-phosphate <=> D-glycero-alpha-D-manno-Heptose 7-phosphate (R09769, EC 5.3.1.28). Catalysed by D-sedoheptulose 7-phosphate isomerase: gmhA3, gmhA1.
- D-glycero-alpha-D-manno-Heptose 1,7-bisphosphate => D-glycero-alpha-D-manno-Heptose 1-phosphate. D-glycero-alpha-D-manno-Heptose 1,7-bisphosphate + H2O <=> D-glycero-alpha-D-manno-Heptose 1-phosphate + Orthophosphate (R09771, EC 3.1.3.83). Catalysed by D-glycero-D-manno-heptose 1,7-bisphosphate phosphatase: hisB1.
- Octadecanoyl-[acyl-carrier protein] + H. pylori KDO2-lipid IVA <=> Stearoyl-KDO2-lipid IVA + Acyl-carrier protein (R12193, EC 2.3.1.-). Catalysed by Kdo2-lipid IVA lauroyltransferase/acyltransferase: BN5_0019, htrB.
- D-Arabinose 5-phosphate <=> D-Ribulose 5-phosphate (R01530, EC 5.3.1.13). Catalysed by arabinose-5-phosphate isomerase: BN5_3505.
- 3-Deoxy-D-manno-octulosonyl-lipid IV(A) + CMP-3-deoxy-D-manno-octulosonate <=> Di[3-deoxy-D-manno-octulosonyl]-lipid IV(A) + CMP (R06285, EC 2.4.99.13). Catalysed by 3-deoxy-D-manno-octulosonic-acid transferase: kdtA.

[Other genes on the map]
- waaC (BN5_0469): lipopolysaccharide heptosyltransferase I [K02841; EC 2.4.99.23]
- waaF (BN5_0468): ADP-heptose-LPS heptosyltransferase II [K02843; EC 2.4.99.24]
- waaP (BN5_0471): heptose (I) phosphotransferase [K02848; EC 2.7.1.235]
- waaG (BN5_0470): UDP-glucose:(heptosyl)LPS alpha-1,3-glucosyltransferase [K02844; EC 2.4.1.-]
